KBase model GCF_000695835.1, a genome-scale metabolic model of Mycoplasmopsis californica: subsystems with one or two reactions
The model file names no subsystems; reactions are grouped by the subsystem or pathway that their identifiers have in BiGG, VMH, KEGG or MetaCyc, so a group may be only a fragment of its pathway.

(aminomethyl)phosphonate degradation
1. diphosphate phosphohydrolase, EC 3.6.1.1
   H2O + PPi => 2 Phosphate + H+  (cytosol)
   Genes: MCFN_RS00100

Taurine and hypotaurine metabolism
1. ATP:acetate phosphotransferase, EC 2.7.2.1, 2.7.2.15
   ATP + Acetate <=> ADP + Acetylphosphate  (cytosol)
   Genes: MCFN_RS00130 and MCFN_RS01550
2. acetyl-CoA:phosphate acetyltransferase, EC 2.3.1.8
   Phosphate + Acetyl-CoA <=> CoA + Acetylphosphate  (cytosol)
   Genes: MCFN_RS00135 and MCFN_RS01555

Transport, Vacuolar
1. H2Ot5
   H2O [cytosol] => H2O [extracellular space]

superpathway of phospholipid biosynthesis I (bacteria)
1. acyl-CoA:sn-glycerol-3-phosphate 1-O-acyltransferase, EC 2.3.1.15
   Glycerol-3-phosphate + strcoa => CoA + 1-octadecanoyl-sn-glycerol 3-phosphate  (cytosol)
   Genes: MCFN_RS02605 and MCFN_RS02740

Lipoic acid metabolism
1. ATP:lipoate adenylyltransferase, EC 2.7.7.63
   ATP + Lipoate <=> PPi + Lipoyl-AMP  (cytosol)
   Genes: MCFN_RS00030 and MCFN_RS01115

Lysine degradation
1. 6-Amino-2-oxohexanoate cyclation
   2-Oxo-6-aminocaproate => H2O + H+ + delta1-Piperideine-2-carboxylate  (cytosol)

Methane metabolism
1. D-fructose-1,6-bisphosphate D-glyceraldehyde-3-phosphate-lyase (glycerone-phosphate-forming), EC 4.1.2.13
   D-fructose-1,6-bisphosphate <=> Glycerone-phosphate + Glyceraldehyde3-phosphate  (cytosol)
   Genes: MCFN_RS00400
2. D-arabino-hex-3-ulose-6-phosphate isomerase, EC 5.3.1.27
   D-fructose-6-phosphate => D-arabino-6-Phospho-hex-3-ulose  (cytosol)

Oxidoreduction of electron transfer metabolites
1. NADH dehydrogenase (ubiquinone-8 & 3.5 protons), EC 1.6.5.3
   NADH [cytosol] + 4.5 H+ [cytosol] + Ubiquinone-8 [cytosol] <=> NAD [cytosol] + 3.5 H+ [extracellular space] + Ubiquinol-8 [cytosol]
   Genes: MCFN_RS00865

Fructose and mannose metabolism
1. D-Fructose 1-phosphate D-glyceraldehyde-3-phosphate-lyase, EC 4.1.2.13
   D-fructose-1-phosphate <=> Glycerone-phosphate + D-Glyceraldehyde  (cytosol)
   Genes: MCFN_RS00400
2. D-Mannose 6-phosphate 1,6-phosphomutase, EC 5.4.2.8
   D-mannose-6-phosphate <=> D-Mannose1-phosphate  (cytosol)
   Genes: MCFN_RS00660

Glutathione metabolism
1. L-cysteinylglycine dipeptidase, EC 3.4.11.1, 3.4.11.2, 3.4.11.23
   H2O + Cys-Gly <=> Glycine + L-Cysteine  (cytosol)
   Genes: MCFN_RS01610 or (MCFN_RS01045 and MCFN_RS00295) or MCFN_RS02950
2. glutathione gamma-glutamylaminopeptidase, EC 2.3.2.2, 3.4.19.13
   L-Glutamate + Cys-Gly => H2O + GSH  (cytosol)

ATP biosynthesis
1. F(1)-ATPase, EC 3.6.3.14, 7.1.2.2
   ADP [cytosol] + Phosphate [cytosol] + 4 H+ [extracellular space] <=> H2O [cytosol] + ATP [cytosol] + 3 H+ [cytosol]
   Genes: MCFN_RS00930 and MCFN_RS02215 and MCFN_RS02210 and MCFN_RS02205 and MCFN_RS02220

Glycerolipid metabolism
1. Glycerol:NAD+ oxidoreductase, EC 1.1.1.-, 1.1.1.1, 1.1.1.21
   NAD + Glycerol <=> NADH + H+ + D-Glyceraldehyde  (cytosol)
   Genes: MCFN_RS03170 and MCFN_RS01015
2. D-Glyceraldehyde:NAD+ oxidoreductase, EC 1.2.1.3
   H2O + NAD + D-Glyceraldehyde => NADH + 2 H+ + Glycerate  (cytosol)
   Genes: MCFN_RS02425 and MCFN_RS02945

Channel-type facilitator
1. potassium transport out via proton antiport, EC 2.A.37.-.-
   H+ [extracellular space] + K+ [cytosol] <=> H+ [cytosol] + K+ [extracellular space]
   Genes: MCFN_RS01870 or MCFN_RS01875

Nucleotide Metabolism
1. adenylate kinase (Inorganic triphosphate)
   AMP + Triphosphate <=> ADP + PPi  (cytosol)
   Genes: MCFN_RS01400

hydrogen oxidation II (aerobic, NAD)
1. Hydrogen:NAD+ oxidoreductase, EC 1.12.1.2, 1.12.1.5
   NADH + H+ => NAD + H2  (cytosol)

Tyrosine metabolism
1. L-tyrosine phenol-lyase (deaminating; pyruvate-forming), EC 4.1.99.2
   NH3 + Pyruvate + Phenol => H2O + L-Tyrosine  (cytosol)
2. L-tyrosine ammonia-lyase (trans-p-hydroxycinnamate-forming), EC 4.3.1.23, 4.3.1.25
   NH3 + 4-Coumarate => L-Tyrosine  (cytosol)

superpathway of chorismate metabolism
1. 1,4-dihydroxy-2-naphthoate octaprenyltransferase, EC 2.5.1.74
   1-4-Dihydroxy-2-naphthoate + Farnesylfarnesylgeraniol => CO2 + PPi + 2-Demethylmenaquinol 8  (cytosol)
2. GTP 7,8-8,9-dihydrolase, EC 3.5.4.16
   H2O + GTP => Formate + H+ + 7,8-Dihydroneopterin 3'-triphosphate  (cytosol)

L-proline biosynthesis II (from arginine)
1. L-Citrulline N5-carbamoyldihydrolase, EC 3.5.1.20
   CO2 + NH3 + Ornithine => H2O + 2 H+ + Citrulline  (cytosol)

D-Glutamine and D-glutamate metabolism
1. UDP-N-acetylmuramate:L-alanine ligase (ADP-forming), EC 6.3.2.8
   ATP + L-Alanine + UDP-MurNAc => ADP + Phosphate + H+ + UDP-N-acetylmuramoyl-L-alanine  (cytosol)
2. UDP-N-acetylmuramoyl-L-alanine:D-glutamate ligase(ADP-forming), EC 6.3.2.9
   ATP + D-Glutamate + UDP-N-acetylmuramoyl-L-alanine => ADP + Phosphate + H+ + UDP-N-acetylmuramoyl-L-alanyl-D-glutamate  (cytosol)

Nucleotides and nucleic acids
1. uricase, EC 1.7.3.3
   CO2 + H2O2 + H+ + Allantoin => 2 H2O + O2 + Urate  (cytosol)

UTP and CTP dephosphorylation II
1. ATP diphosphohydrolase (phosphate-forming), EC 3.6.1.5
   2 Phosphate + 3 H+ + UMP => 2 H2O + UTP  (cytosol)

Caffeine metabolism
1. rxn07757, EC 1.13.12.-
   H2O + NAD + Formaldehyde + XAN => NADH + O2 + H+ + 3-Methylxanthine  (cytosol)
2. rxn07764, EC 1.13.12.-
   H2O + NADP + Formaldehyde + 3-Methylxanthine => NADPH + O2 + H+ + Theophylline  (cytosol)

Alanine and Aspartate Metabolism
1. D-Amino acid dehydrogenase, EC 1.4.99.1
   NH3 + Pyruvate + FADH2 => H2O + FAD + H+ + D-Alanine  (cytosol)

Pyridoxine Metabolism
1. pyridoxal oxidase
   2 H2O + 0.5 O2 + NH3 + Pyridoxal => 2 H2O2 + PM  (cytosol)

Valine, leucine, and isoleucine metabolism
1. 3-isopropylmalate dehydrogenase
   NAD + 2-Isopropylmalate => NADH + CO2 + 4MOP  (cytosol)
2. acyl-CoA dehydrogenase (isovaleryl-CoA), EC 1.3.99.10
   NADH + H+ + Dimethylacryloyl-CoA => NAD + Isovaleryl-CoA  (cytosol)

Aminobenzoate degradation
1. Anthranilate,NADPH:oxygen oxidoreductase (1,2-hydroxylating, deaminating, decarboxylating), EC 1.14.12.1
   NADP + CO2 + NH3 + Catechol => NADPH + O2 + 3 H+ + Anthranilate  (cytosol)
2. phenol,NADPH:oxogen oxidoreductase (2-hydroxylating), EC 1.14.13.7
   H2O + NADP + Catechol => NADPH + O2 + H+ + Phenol  (cytosol)

Alternate Carbon Metabolism
1. allantoate amidohydrolase, EC 3.5.3.9
   CO2 + 2 NH3 + Ureidoglycolate => 2 H2O + 2 H+ + Allantoate  (cytosol)
2. UDP-N-acetyl-D-glucosamine pyrophosphohydrolase (periplasm), EC 3.6.1.45
   2 H+ + UMP + N-Acetyl-D-glucosamine1-phosphate => H2O + UDP-N-acetylglucosamine  (cytosol)

D-arabinose degradation II
1. D-arabinose aldose-ketose-isomerase, EC 5.3.1.3
   D-Ribulose => D-Arabinose  (cytosol)

Lipid A-core biosynthesis (E. coli K-12)
1. heptosyltransferase I (LPS core synthesis), EC 2.4.-.-
   3 H+ + kdo2-lipid a + ADP-L-glycero-D-manno-heptose => ADP + heptosyl-kdo2-lipidA  (cytosol)
2. heptosyltransferase II (LPS core synthesis), EC 2.-.-.-
   ADP-L-glycero-D-manno-heptose + heptosyl-kdo2-lipidA => ADP + heptosyl-heptosyl-kdo2-lipidA  (cytosol)

superpathway of branched chain amino acid biosynthesis
1. ketol-acid reductoisomerase (2-Acetolactate), EC 1.1.1.86
   NADPH + H+ + 2-Aceto-2-hydroxybutanoate => NADP + 2,3-Dihydroxy-3-methylvalerate  (cytosol)

Threonine and Lysine Metabolism
1. diaminopimelate dehydrogenase
   NADPH + NH3 + 2 H+ + tetrahydrodipicolinate => NADP + meso-2,6-Diaminopimelate  (cytosol)

Fatty acid synthesis
1. Fatty acid biosynthesis (n-C18:0)
   8 H2O + 16 NADP + 7 CO2 + 7 ACP + Octadecanoyl-ACP => 16 NADPH + 15 H+ + Acetoacetyl-ACP + 7 Malonyl-acyl-carrierprotein-  (cytosol)

D-Alanine metabolism
1. D-AlanineD-Alanine ligase (ADP-forming), EC 6.3.2.4
   ATP + 2 D-Alanine => ADP + Phosphate + H+ + Ala-Ala  (cytosol)

Teichoic acid biosynthesis
1. trans-hexaprenyltranstransferase, EC 2.5.1.-, 2.5.1.30
   Isopentenyldiphosphate + all-trans-Hexaprenyl diphosphate => PPi + H+ + all-trans-Heptaprenyl diphosphate  (cytosol)

Cell Envelope Biosynthesis
1. fatty-acyl-ACP hydrolase, EC 3.1.2.14
   ACP + tetradecenoate => H2O + Tetradecenoyl-ACP  (cytosol)

L-malate degradation I
1. malolactic enzyme, EC 4.1.1.101
   CO2 + L-Lactate => H+ + L-Malate  (cytosol)

L-lysine biosynthesis I
1. L-Aspartate-4-semialdehyde hydro-lyase (adding pyruvate and cyclizing), EC 4.2.1.52
   Pyruvate + L-Aspartate4-semialdehyde => 2 H2O + H+ + Dihydrodipicolinate  (cytosol)

Fatty Acid Metabolism
1. stearoyl-CoA desaturase (n-C18:0CoA -> n-C18:1CoA)
   2 H2O + NADP + Octadecenoyl-CoA => NADPH + O2 + 2 H+ + strcoa  (cytosol)

Transport, extracellular
1. calcium transport in/out via proton antiporter, EC 2.A.19.-.-
   Ca2+ [extracellular space] + H+ [cytosol] => Ca2+ [cytosol] + H+ [extracellular space]

Nucleotide Salvage Pathway
1. GTP diphosphohydrolase
   2 Phosphate + 3 H+ + GMP => 2 H2O + GTP  (cytosol)

superpathway of purines degradation in plants
1. Guanosine aminohydrolase, EC 3.5.4.15
   NH3 + Xanthosine => H2O + H+ + Guanosine  (cytosol)

trehalose biosynthesis I
1. UDPglucose:D-glucose-6-phosphate 1-alpha-D-glucosyltransferase, EC 2.4.1.15
   UDP + Trehalose 6-phosphate => UDP-glucose + D-glucose-6-phosphate  (cytosol)

Toluene degradation
1. 4-Hydroxybenzaldehyde:NADP+ oxidoreductase, EC 1.2.1.7
   H2O + NADP + p-Hydroxybenzaldehyde => NADPH + 2 H+ + 4-Hydroxybenzoate  (cytosol)

Sulfur metabolism
1. L-homocysteine hydrogen-sulfide-lyase (deaminating; 2-oxobutanoate-forming), EC 4.4.1.2
   NH3 + H+ + 2-Oxobutyrate + H2S => H2O + Homocysteine  (cytosol)

Starch and sucrose metabolism
1. alpha,alpha-Trehalose-6-phosphate phosphoglucohydrolase, EC 3.2.1.122, 3.2.1.93
   D-Glucose + D-glucose-6-phosphate => H2O + Trehalose 6-phosphate  (cytosol)